# Caprolactam degradation - Alcaligenes ammonioxydans
KEGG pathway aamm00930
Organism: Alcaligenes ammonioxydans (Prokaryotes > Bacteria > Betaproteobacteria > Alcaligenes)
Genes are placed on KEGG's reference pathway by orthology. The organism may not use every step.
Class: Metabolism > Xenobiotics biodegradation and metabolism

## Reactions
  epsilon-Caprolactone => 6-Hydroxyhexanoic acid. epsilon-Caprolactone + H2O <=> 6-Hydroxyhexanoic acid (R03751, EC 3.1.1.83). Catalysed by epsilon-lactone hydrolase: FE795_11550.
  5-Carboxy-2-pentenoyl-CoA => (3S)-3-Hydroxyadipyl-CoA. 5-Carboxy-2-pentenoyl-CoA + H2O <=> (3S)-3-Hydroxyadipyl-CoA (R06942, EC 4.2.1.17). Catalysed by enoyl-CoA hydratase: FE795_15435; 3-hydroxyacyl-CoA dehydrogenase / enoyl-CoA hydratase / 3-hydroxybutyryl-CoA epimerase: FE795_16810.
  (3S)-3-Hydroxyadipyl-CoA => 3-Oxoadipyl-CoA. (3S)-3-Hydroxyadipyl-CoA + NAD+ <=> 3-Oxoadipyl-CoA + NADH + H+ (R06941, EC 1.1.1.35). Catalysed by 3-hydroxyacyl-CoA dehydrogenase / enoyl-CoA hydratase / 3-hydroxybutyryl-CoA epimerase: FE795_16810.
